Upstream protein: FOXO1
Organism: Homo sapiens
Modification: phosphorylation
Evidence: text mining, prediction, high-throughput screens or automatic expansion of pathway diagrams; not curated as such by hand; the effect may be indirect
Protein name: Forkhead box protein O1

Proteins and sites reported downstream:
1. FOXO1: Ser256 [REACH; PMID 30201683]
2. IRS1: Ser307 [REACH; PMID 17077083, 19482711]
3. PGR: Ser294 [REACH; PMID 32209723]